1,6-anhydro-N-acetylmuramate degradation in Oceanicoccus sagamiensis

Class: Amino-sugar metabolism. Proteins placed by automatic annotation (unreviewed entries).

Member: anhydro-N-acetylmuramic acid kinase (EC 2.7.1.170). Genes: anmK (BST96_10035, A0A1X9N8P6)
  1,6-anhydro-N-acetyl-beta-muramate + ATP + H2O = N-acetyl-D-muramate 6-phosphate + ADP + H(+) [RHEA:24952]
